A pathway in Canis familiaris.

How the pathway is wired:
- FGF2 binds FGFR3
- FGFR3 leads to Chondrocyte proliferation, differentiation, and apoptosis
- chr4:1,552,030 leads to chr4:2,091,303
- C4orf48 (NICOL1) leads to Function unknown Possibly involved in neurodevelopment (PMID 21287218)
- FAM53A is converted to May play an important role in neural development but details unknown
- SLBP binds ERI1 (PMID 23329046)
- TACC3 binds CKAP5:CLTCL1:TACC3 complex (PMID 21297582, 23532825)
- CKAP5:CLTCL1:TACC3 complex leads to Stabilization of the kinetochore fibers of the mitotic spindle (PMID 21297582, 23532825)
- TMEM129 binds UBE2J2:TMEM129 complex (PMID 24807418)
- UBE2J2:TMEM129 complex leads to Protein degradation (PMID 24807418)
- NAT8L (ASPNAT) inhibits Methamphetamine (PMID 20385109)
- Methamphetamine inhibits Dopamine uptake (PMID 20385109)
- POLN leads to Error-prone DNA polymerase that often misincorporates dT regardless of template sequence (PMID 25775266)
- NSD2 leads to Plays an essential role in adipogenesis, by regulating expression of genes involved in pre-adipocyte differentiation (PMID 29728617)
- SCARNA22 leads to Function unknown
- NELFA binds NELFCD:NELFE:NELF negative elongation factor complex:NELFB:NELFA complex (PMID 10199401, 12563561, 12612062)
- NELFCD:NELFE:NELF negative elongation factor complex:NELFB:NELFA complex inhibits RNA polymerase II elongation of transcription (PMID 12612062, 12563561, 10199401)
- MIR943 leads to Function unknown
- BCS1L stimulates LETM1 (PMID 18628306)
- H3-3A is converted to H3-3A (catalysed by NSD2; PMID 27571355, 22099308, 19808676, 29728617, 33941880)
- Core histone H2A/H2B/H3/H4 RNA -> Core histone H2A/H2B/H3/H4 (transcription/translation) (requires SLBP; PMID 8957003, 9049306, 12588979)
- Linker histone H1 and H5 family RNA -> Linker histone H1 and H5 family (transcription/translation) (requires SLBP; PMID 8957003, 9049306, 12588979)
- PLCG1 is converted to PLCG1 (catalysed by FGFR3)
- PLCG1 stimulates Inositol 1,4,5-trisphosphate
- CBL is converted to CBL (catalysed by FGFR3)
- (Acetyl-CoA, L-aspartate) is converted to N-acetyl-L-aspartate (catalysed by NAT8L (ASPNAT); Rhea 14165; PMID 19524112, 19807691, 20385109)
- FRS2 is converted to FRS2 (catalysed by FGFR3)
- FRS2 stimulates (GRB2, SOS1, PIK3R1, GAB1)
- FRS2 stimulates [PI3K-AKT1 signaling pathway]
- FRS2 stimulates (MAPK3, MAPK1)
- Ca²⁺ [mitochondria] is converted to Ca²⁺ (catalysed by LETM1)
- proton leads to proton [mitochondria] (catalysed by LETM1; PMID 19797662, 24344246, 29123128)
- (K⁺, proton) is converted to (K⁺, proton) (catalysed by LETM1; PMID 24898248, 36055214, 36321428)

Members (31): SCARNA22, NELFA, CKAP5, H3-3A, NELFCD, NELFE, FGF2, FAM53A, CBL, MAPK3, ERI1, TACC3, CLTCL1, NSD2, ASPNAT, SLBP, NELFB, TMEM129, NICOL1, POLN, FGFR3, UBE2J2, BCS1L, MAPK1, LETM1, FRS2, PLCG1, GRB2, SOS1, PIK3R1, GAB1

Compounds: N-acetyl-L-aspartate (CHEBI:16953), Ca²⁺ (CHEBI:29108), Acetyl-CoA (CHEBI:57288), L-aspartate (CHEBI:29991), proton (CHEBI:24636), K⁺ (CHEBI:29103), Methamphetamine (CHEBI:6809), Inositol 1,4,5-trisphosphate (CHEBI:16595)

This is the pathway: 4p16.3 copy number variation
Organism: Canis familiaris. WikiPathways WP5365.
This pathway was inferred from Homo sapiens pathway WP5365.gpml (WP5365_r140193) with a 84.0% conversion rate.
Classified as: disease pathway; disease of mental health

The Wolf-Hirschhorn syndrome is a rare genetic disorder caused by a microdeletion in the chromosomal region 4p16.3. Typical symptoms are a distinct facial morphology, intellectual disability, psychiatric disorders, seizures, and heart defects. The chromosomal position chr4:1,552,030-2,091,303 (GCRh37) was taken from Kirov et al. 2014 and literature cited there (10.1016/j.biopsych.2013.07.022).

Linked pathways: PI3K-AKT1 signaling pathway
Diagram labels: LEGEND; Conversion; Stimulation; Catalysis; Binding; Inhibition; Phosphorylated; Methylated
References:
- van de Weijer ML et al. (2014) A high-coverage shRNA screen identifies TMEM129 as an E3 ligase involved in ER-associated protein degradation. Nat Commun. PMID 24807418
- Lee YS et al. (2015) How a homolog of high-fidelity replicases conducts mutagenic DNA synthesis. Nat Struct Mol Biol. PMID 25775266
- Narita T et al. (2003) Human transcription elongation factor NELF: identification of novel subunits and reconstitution of the functionally active complex. Mol Cell Biol. PMID 12612062
- Jiang D et al. (2009) Genome-wide RNAi screen identifies Letm1 as a mitochondrial Ca2+/H+ antiporter. Science. PMID 19797662
- Kuo AJ et al. (2011) NSD2 links dimethylation of histone H3 at lysine 36 to oncogenic programming. Mol Cell. PMID 22099308
- Wang ZF et al. (1996) The protein that binds the 3' end of histone mRNA: a novel RNA-binding protein required for histone pre-mRNA processing. Genes Dev. PMID 8957003
- Arun P et al. (2009) Evidence for mitochondrial and cytoplasmic N-acetylaspartate synthesis in SH-SY5Y neuroblastoma cells. Neurochem Int. PMID 19524112
- Tisi D et al. (2016) Structure of the Epigenetic Oncogene MMSET and Inhibition by N-Alkyl Sinefungin Derivatives. ACS Chem Biol. PMID 27571355
- Huang E et al. (2017) PINK1-mediated phosphorylation of LETM1 regulates mitochondrial calcium transport and protects neurons against mitochondrial stress. Nat Commun. PMID 29123128
- Zollino M et al. (2003) Mapping the Wolf-Hirschhorn syndrome phenotype outside the currently accepted WHS critical region and defining a new critical region, WHSCR-2. Am J Hum Genet. PMID 12563561
- Tan D et al. (2013) Structure of histone mRNA stem-loop, human stem-loop binding protein, and 3'hExo ternary complex. Science. PMID 23329046
- Zhuang L et al. (2018) Depletion of Nsd2-mediated histone H3K36 methylation impairs adipose tissue development and function. Nat Commun. PMID 29728617
- Cheeseman LP et al. (2013) Specific removal of TACC3-ch-TOG-clathrin at metaphase deregulates kinetochore fiber tension. J Cell Sci. PMID 23532825
- Kaiyrzhanov R et al. (2022) Bi-allelic LETM1 variants perturb mitochondrial ion homeostasis leading to a clinical spectrum with predominant nervous system involvement. Am J Hum Genet. PMID 36055214
- Li Y et al. (2009) The target of the NSD family of histone lysine methyltransferases depends on the nature of the substrate. J Biol Chem. PMID 19808676
- Tsai MF et al. (2014) Functional reconstitution of the mitochondrial Ca2+/H+ antiporter Letm1. J Gen Physiol. PMID 24344246
- Wiame E et al. (2009) Molecular identification of aspartate N-acetyltransferase and its mutation in hypoacetylaspartia. Biochem J. PMID 19807691
- Zanoni P et al. (2021) Loss-of-function and missense variants in NSD2 cause decreased methylation activity and are associated with a distinct developmental phenotype. Genet Med. PMID 33941880
- Martin F et al. (1997) The gene for histone RNA hairpin binding protein is located on human chromosome 4 and encodes a novel type of RNA binding protein. EMBO J. PMID 9049306
- Ariyannur PS et al. (2010) Methamphetamine-induced neuronal protein NAT8Lis the NAA biosynthetic enzyme: implications for specialized acetyl coenzyme A metabolism in the CNS. Brain Res. PMID 20385109
- Tamai S et al. (2008) Characterization of the mitochondrial protein LETM1, which maintains the mitochondrial tubular shapes and interacts with the AAA-ATPase BCS1L. J Cell Sci. PMID 18628306
- Zheng L et al. (2003) Phosphorylation of stem-loop binding protein (SLBP) on two threonines triggers degradation of SLBP, the sole cell cycle-regulated factor required for regulation of histone mRNA processing, at the end of S phase. Mol Cell Biol. PMID 12588979
- De Marchi U et al. (2014) NCLX protein, but not LETM1, mediates mitochondrial Ca2+ extrusion, thereby limiting Ca2+-induced NAD(P)H production and modulating matrix redox state. J Biol Chem. PMID 24898248
- Yamaguchi Y et al. (1999) NELF, a multisubunit complex containing RD, cooperates with DSIF to repress RNA polymerase II elongation. Cell. PMID 10199401
- Austin S et al. (2022) TMBIM5 is the Ca(2+) /H(+) antiporter of mammalian mitochondria. EMBO Rep. PMID 36321428
- Booth DG et al. (2011) A TACC3/ch-TOG/clathrin complex stabilises kinetochore fibres by inter-microtubule bridging. EMBO J. PMID 21297582
- Endele S et al. (2011) C4ORF48, a gene from the Wolf-Hirschhorn syndrome critical region, encodes a putative neuropeptide and is expressed during neocortex and cerebellar development. Neurogenetics. PMID 21287218